Organism: Sphingorhabdus pulchriflava. Proteins placed by automatic annotation (unreviewed entries).

Member: gamma-glutamyltransferase (EC 2.3.2.2); glutathione gamma-glutamate hydrolase (EC 3.4.19.13). Genes: ggt (DXH95_01455, A0A371BFF3)
  an N-terminal (5-L-glutamyl)-[peptide] + an alpha-amino acid = 5-L-glutamyl amino acid + an N-terminal L-alpha-aminoacyl-[peptide] [RHEA:23904]
  glutathione + H2O = L-cysteinylglycine + L-glutamate [RHEA:28807]
  an S-substituted glutathione + H2O = an S-substituted L-cysteinylglycine + L-glutamate [RHEA:59468]
Member: glutathione gamma-glutamate hydrolase (EC 3.4.19.13); gamma-glutamyltransferase (EC 2.3.2.2). Genes: ggt (DXH95_14965, A0A371B1X5)
  glutathione + H2O = L-cysteinylglycine + L-glutamate [RHEA:28807]
  an N-terminal (5-L-glutamyl)-[peptide] + an alpha-amino acid = 5-L-glutamyl amino acid + an N-terminal L-alpha-aminoacyl-[peptide] [RHEA:23904]
  an S-substituted glutathione + H2O = an S-substituted L-cysteinylglycine + L-glutamate [RHEA:59468]

Pathway: glutathione metabolism (sulfur metabolism) in Sphingorhabdus pulchriflava.
